Organism: Apis cerana cerana. Proteins placed by automatic annotation (unreviewed entries).

Sub-pathway: 5-amino-1-(5-phospho-D-ribosyl)imidazole from N(2)-formyl-N(1)-(5-phospho-D-ribosyl)glycinamide
Step 1 of 2: phosphoribosylformylglycinamidine synthase (EC 6.3.5.3). Genes: APICC_03821 (A0A2A3E8W2)
  N(2)-formyl-N(1)-(5-phospho-beta-D-ribosyl)glycinamide + L-glutamine + ATP + H2O = 2-formamido-N(1)-(5-O-phospho-beta-D-ribosyl)acetamidine + L-glutamate + ADP + phosphate + H(+) [RHEA:17129]
Step 2 of 2: phosphoribosylformylglycinamidine cyclo-ligase (EC 6.3.3.1); phosphoribosylamine--glycine ligase (EC 6.3.4.13); phosphoribosylglycinamide formyltransferase 1 (EC 2.1.2.2). Genes: APICC_00779 (A0A2A3E7H5)
  2-formamido-N(1)-(5-O-phospho-beta-D-ribosyl)acetamidine + ATP = 5-amino-1-(5-phospho-beta-D-ribosyl)imidazole + ADP + phosphate + H(+) [RHEA:23032]
  5-phospho-beta-D-ribosylamine + glycine + ATP = N(1)-(5-phospho-beta-D-ribosyl)glycinamide + ADP + phosphate + H(+) [RHEA:17453]
  N(1)-(5-phospho-beta-D-ribosyl)glycinamide + (6R)-10-formyltetrahydrofolate = N(2)-formyl-N(1)-(5-phospho-beta-D-ribosyl)glycinamide + (6S)-5,6,7,8-tetrahydrofolate + H(+) [RHEA:15053]

Sub-pathway: 5-amino-1-(5-phospho-D-ribosyl)imidazole-4-carboxamide from 5-amino-1-(5-phospho-D-ribosyl)imidazole-4-carboxylate
Step 2 of 2: adenylosuccinate lyase (EC 4.3.2.2). Genes: APICC_06619 (A0A2A3EC47)
  N(6)-(1,2-dicarboxyethyl)-AMP = fumarate + AMP [RHEA:16853]
  (2S)-2-[5-amino-1-(5-phospho-beta-D-ribosyl)imidazole-4-carboxamido]succinate = 5-amino-1-(5-phospho-beta-D-ribosyl)imidazole-4-carboxamide + fumarate [RHEA:23920]

Sub-pathway: IMP from 5-formamido-1-(5-phospho-D-ribosyl)imidazole-4-carboxamide
Step 1 of 1: IMP cyclohydrolase (EC 3.5.4.10); phosphoribosylaminoimidazolecarboxamide formyltransferase (EC 2.1.2.3). Genes: APICC_09332 (A0A2A3EMR3)
  IMP + H2O = 5-formamido-1-(5-phospho-D-ribosyl)imidazole-4-carboxamide [RHEA:18445]
  (6R)-10-formyltetrahydrofolate + 5-amino-1-(5-phospho-beta-D-ribosyl)imidazole-4-carboxamide = 5-formamido-1-(5-phospho-D-ribosyl)imidazole-4-carboxamide + (6S)-5,6,7,8-tetrahydrofolate [RHEA:22192]
  10-formyldihydrofolate + 5-amino-1-(5-phospho-beta-D-ribosyl)imidazole-4-carboxamide = 5-formamido-1-(5-phospho-D-ribosyl)imidazole-4-carboxamide + 7,8-dihydrofolate [RHEA:59144]

Sub-pathway: N(1)-(5-phospho-D-ribosyl)glycinamide from 5-phospho-alpha-D-ribose 1-diphosphate
Step 1 of 2: amidophosphoribosyltransferase (EC 2.4.2.14). Genes: APICC_01671 (A0A2A3E1R7)
  5-phospho-beta-D-ribosylamine + L-glutamate + diphosphate = 5-phospho-alpha-D-ribose 1-diphosphate + L-glutamine + H2O [RHEA:14905]

Not placed at a step:
Other members. Genes: APICC_05046 (A0A2A3E3C3)

Pathway: IMP biosynthesis via de novo pathway (purine metabolism) in Apis cerana cerana.
